EMBL GEMs Nisaea denitrificans DSM 18348: Histidine metabolism
Organism: Nisaea denitrificans DSM 18348
15 reactions and 19 genes.
The model file names no subsystems; reactions are grouped by the subsystem or pathway that their identifiers have in BiGG, VMH, KEGG or MetaCyc, so a group may be only a fragment of its pathway.

- ATP + Alpha-D-Ribose 5-phosphate <-> AMP + H+ + 5-Phospho-alpha-D-ribose 1-diphosphate in the cytosol. Phosphoribosylpyrophosphate synthetase (EC 2.7.6.1), encoded by WP_028467165.1.
- ATP + 5-Phospho-alpha-D-ribose 1-diphosphate -> Diphosphate + 1-(5-Phosphoribosyl)-ATP in the cytosol. ATP phosphoribosyltransferase (EC 2.4.2.17), encoded by WP_028467093.1.
- H2O + 1-(5-Phosphoribosyl)-ATP -> H+ + Diphosphate + 1-(5-Phosphoribosyl)-AMP in the cytosol. Phosphoribosyl-ATP pyrophosphatase (EC 3.6.1.31), encoded by WP_028466235.1.
- H2O + 1-(5-Phosphoribosyl)-AMP -> 1-(5-Phosphoribosyl)-5-[(5-phosphoribosylamino)methylideneamino]imidazole-4-carboxamide in the cytosol. Phosphoribosyl-AMP cyclohydrolase (EC 3.5.4.19), encoded by WP_028464370.1.
- 1-(5-Phosphoribosyl)-5-[(5-phosphoribosylamino)methylideneamino]imidazole-4-carboxamide <-> 5-[(5-phospho-1-deoxyribulos-1-ylamino)methylideneamino]-1-(5-phosphoribosyl)imidazole-4-carboxamide in the cytosol. 1-(5-phosphoribosyl)-5-[(5-phosphoribosylamino)methylideneamino)imidazole-4-carboxamide isomerase (EC 5.3.1.16), encoded by WP_028466233.1.
- L-Glutamine + 5-[(5-phospho-1-deoxyribulos-1-ylamino)methylideneamino]-1-(5-phosphoribosyl)imidazole-4-carboxamide -> 5-Amino-1-(5-Phospho-D-ribosyl)imidazole-4-carboxamide + D-erythro-1-(Imidazol-4-yl)glycerol 3-phosphate + L-Glutamate + H+ in the cytosol. Imidazole-glycerol-3-phosphate synthase (EC 4.1.3.-), encoded by WP_028466566.1 or WP_028466567.1 or (WP_028466231.1 and WP_028466234.1) or (WP_028466566.1 and WP_028466567.1).
- D-erythro-1-(Imidazol-4-yl)glycerol 3-phosphate -> H2O + 3-(Imidazol-4-yl)-2-oxopropyl phosphate in the cytosol. Imidazoleglycerol-phosphate dehydratase (EC 4.2.1.19), encoded by WP_028466230.1.
- L-Glutamate + 3-(Imidazol-4-yl)-2-oxopropyl phosphate -> 2-Oxoglutarate + L-Histidinol phosphate in the cytosol. Histidinol-phosphate transaminase (EC 2.6.1.9), encoded by WP_028466052.1.
- H2O + L-Histidinol phosphate -> L-Histidinol + Phosphate in the cytosol. Histidinol-phosphatase (EC 3.1.3.15), encoded by WP_028467681.1.
- H2O + L-Histidinol + 2 NAD+ -> 3 H+ + L-Histidine + 2 NADH in the cytosol. Histidinol dehydrogenase (EC 1.1.1.23), encoded by WP_028467092.1.
- L-Histidine -> Ammonium + Urocanate in the cytosol. Histidase r (EC 4.3.1.3), encoded by WP_028466393.1 or WP_036554276.1.
- H2O + Urocanate -> 4-Imidazolone-5-propanoate in the cytosol. Urocanase (EC 4.2.1.49), encoded by WP_028466392.1.
- H2O + 4-Imidazolone-5-propanoate -> H+ + N-Formimidoyl-L-glutamate in the cytosol. Imidazolonepropionase (EC 3.5.2.7), encoded by WP_028466391.1.
- 2 H+ + H2O + N-Formimidoyl-L-glutamate -> Ammonia + N-Formyl-L-glutamate in the cytosol. FORGLUIH (EC 3.5.3.13), encoded by WP_051284892.1.
- H2O + N-Formyl-L-glutamate -> Formate + L-Glutamate + 2 H+ in the cytosol. N-Formyl-L-glutamate amidohydrolase (EC 3.5.1.68), encoded by WP_051285222.1.